Organism: Micromonas commoda
Source: MapMan bin assignment (PLAZA 5.0)

Genes assigned to this bin (1):
- MCO01G362

MapMan bin: RNA processing > RNA modification > tRNA methylation > TRM11-TRM112 tRNA guanosine-methyltransferase complex > component TRM112
Identifier: 16.5.7.5.2
Parent bin: RNA processing > RNA modification > tRNA methylation > TRM11-TRM112 tRNA guanosine-methyltransferase complex
